Organism: Mycoplasma nasistruthionis. Proteins placed by automatic annotation (unreviewed entries).

Member: tRNA uracil 4-sulfurtransferase (EC 2.8.1.4). Genes: thiI (FIV53_00215, A0A4Y6I5Y3)
  [ThiI sulfur-carrier protein]-S-sulfanyl-L-cysteine + a uridine in tRNA + 2 reduced [2Fe-2S]-[ferredoxin] + ATP + H(+) = [ThiI sulfur-carrier protein]-L-cysteine + a 4-thiouridine in tRNA + 2 oxidized [2Fe-2S]-[ferredoxin] + AMP + diphosphate [RHEA:24176]
  [ThiS sulfur-carrier protein]-C-terminal Gly-Gly-AMP + S-sulfanyl-L-cysteinyl-[cysteine desulfurase] + AH2 = [ThiS sulfur-carrier protein]-C-terminal-Gly-aminoethanethioate + L-cysteinyl-[cysteine desulfurase] + A + AMP + 2 H(+) [RHEA:43340]

Pathway: thiamine diphosphate biosynthesis (cofactor biosynthesis) in Mycoplasma nasistruthionis.
